Organism: Chlamydia pneumoniae CWL029, genome GCF_000008745.1 (Chlamydiota); 21 of 21 orthologous groups of one pathway present.

- RpsA, Ribosomal protein S1 (COG0539): CPN_RS01615 (WP_010882963.1, 580 aa)
- RpsB, Ribosomal protein S2 (COG0052): CPN_RS03570 (WP_010883334.1, 277 aa)
- RpsC, Ribosomal protein S3 (COG0092): CPN_RS03280 (WP_010883279.1, 223 aa)
- RpsD, Ribosomal protein S4 or related protein (COG0522): CPN_RS03770 (WP_010883371.1, 209 aa)
- RpsE, Ribosomal protein S5 (COG0098): CPN_RS03230 (WP_010883269.1, 165 aa)
- RpsF, Ribosomal protein S6 (COG0360): CPN_RS04900 (WP_010883586.1, 112 aa)
- RpsG, Ribosomal protein S7 (COG0049): CPN_RS02795 (WP_010883189.1, 157 aa)
- RpsH, Ribosomal protein S8 (COG0096): CPN_RS03245 (WP_010883272.1, 133 aa)
- RpsI, Ribosomal protein S9 (COG0103): CPN_RS01255 (WP_010882898.1, 134 aa)
- RpsJ, Ribosomal protein S10 (COG0051): CPN_RS02785 (WP_010883187.1, 105 aa)
- RpsK, Ribosomal protein S11 (COG0100): CPN_RS03210 (WP_010883265.1, 133 aa)
- RpsL, Ribosomal protein S12 (COG0048): CPN_RS02800 (WP_010883190.1, 123 aa)
- RpsM, Ribosomal protein S13 (COG0099): CPN_RS03215 (WP_010883266.1, 122 aa)
- RpsN, Ribosomal protein S14 (COG0199): CPN_RS04825 (WP_010883572.1, 101 aa)
- RpsO, Ribosomal protein S15P/S13E (COG0184): CPN_RS05165 (WP_010883633.1, 89 aa)
- RpsP, Ribosomal protein S16 (COG0228): CPN_RS00590 (WP_010882766.1, 119 aa)
- RpsQ, Ribosomal protein S17 (COG0186): CPN_RS03265 (WP_010883276.1, 86 aa)
- RpsR, Ribosomal protein S18 (COG0238): CPN_RS04905 (WP_010883587.1, 82 aa)
- RpsS, Ribosomal protein S19 (COG0185): CPN_RS03290 (WP_010883281.1, 88 aa)
- RpsT, Ribosomal protein S20 (COG0268): CPN_RS03880 (WP_010883391.1, 99 aa)
- RpsU, Ribosomal protein S21 (COG0828): CPN_RS00155 (WP_010882681.1, 58 aa)

Pathway or system: Ribosome 30S subunit.
